Chromatin organisation > post-translational histone modification > histone lysine methylation > COMPASS histone trimethylation complex > component RBL
Chenopodium quinoa, MapMan bin assignment (PLAZA 5.0)

Identifier: 12.3.3.1.2
Parent bin: Chromatin organisation > post-translational histone modification > histone lysine methylation > COMPASS histone trimethylation complex

Genes assigned to this bin (2):
- LOC110687937 (protein RBL-like)
- LOC110726790 (protein RBL-like)
